Path2Models BMID000000141750: Peptidoglycan biosynthesis
Organism: gamma proteobacterium HdN1
14 reactions and 22 genes.
The model assigns no subsystems; reactions are grouped by the KEGG pathway of their KEGG reaction, so a group may be only a fragment of its pathway. Arrows are two-way because the pipeline did not curate directions.

- H(+) + UDP-N-acetylmuramoyl-L-alanyl-D-glutamyl-6-carboxy-L-lysyl-D-alanyl-D-alanine + ADP + phosphate <=> UDP-N-acetylmuramoyl-L-alanyl-D-gamma-glutamyl-meso-2,6-diaminoheptanedioate(4-) + ATP + D-alanyl-D-alanine in the intracellular. UDP-N-acetylmuramoyl-L-alanyl-D-glutamyl-meso-2,6-diaminoheptanedioate:D-alanyl-D-alanine ligase(ADP-forming) (EC 6.3.2.10, 6.3.2.15), encoded by HDN1F_06680 or MetaCyc_GIWA_684_MONOMER.
- H(+) + D-alanyl-D-alanine + ADP + phosphate <=> 2 D-alanine zwitterion + ATP in the intracellular. D-alanine:D-alanine ligase (ADP-forming) (EC 6.3.2.4), encoded by HDN1F_09880 or MetaCyc_GIWA_1014_MONOMER.
- H(+) + ADP + UDP-N-acetyl-alpha-D-muramoyl-L-alanyl-gamma-D-glutamyl-L-lysyl-D-alanyl-D-alanine + phosphate <=> ATP + D-alanyl-D-alanine + UDP-N-acetylmuramoyl-L-alanyl-D-gamma-glutamyl-L-lysine(3-) in the intracellular. UDP-N-acetylmuramoyl-L-alanyl-D-glutamyl-L-lysine:alanyl-D-alanine ligase (ADP-forming) (EC 6.3.2.10), encoded by HDN1F_06680.
- H(+) + UDP-N-acetylmuramoyl-L-alanyl-D-gamma-glutamyl-meso-2,6-diaminoheptanedioate(4-) + ADP + phosphate <=> ATP + meso-2,6-diaminopimelic acid dizwitterion + UDP-N-acetylmuramoyl-L-alanyl-D-glutamate(4-) in the intracellular. UDP-N-acetylmuramoyl-L-alanyl-D-glutamate:(L)-meso-2,6-diaminoheptanedioate gamma-ligase (ADP-forming) (EC 6.3.2.13), encoded by HDN1F_06680 or MetaCyc_GIWA_684_MONOMER.
- H(+) + ADP + phosphate + UDP-N-acetylmuramoyl-L-alanyl-D-glutamate(4-) <=> UDP-N-acetylmuramoyl-L-alaninate(3-) + ATP + D-glutamate in the intracellular. UDP-N-acetylmuramoyl-L-alanine:D-glutamate ligase(ADP-forming) (EC 6.3.2.9), encoded by HDN1F_06700 or MetaCyc_GIWA_686_MONOMER.
- H(+) + UDP-N-acetylmuramoyl-L-alaninate(3-) + ADP + phosphate <=> ATP + L-alanine zwitterion + UDP-N-acetyl-alpha-D-muramate in the intracellular. UDP-N-acetylmuramate:L-alanine ligase (ADP-forming) (EC 6.3.2.8), encoded by HDN1F_06730 or MetaCyc_GIWA_689_MONOMER.
- H(+) + NADH(2-) + UDP-N-acetyl-3-O-(1-carboxylatovinyl)-alpha-D-glucosamine <=> UDP-N-acetyl-alpha-D-muramate + NAD(+) in the intracellular. UDP-N-acetylmuramate:NADP+ oxidoreductase (EC 1.1.1.158), encoded by HDN1F_05390 or HDN1F_33180.
- H(+) + UDP-N-acetyl-3-O-(1-carboxylatovinyl)-alpha-D-glucosamine + NADPH <=> NADP(+) + UDP-N-acetyl-alpha-D-muramate in the intracellular. UDP-N-acetylmuramate:NADP+ oxidoreductase (EC 1.1.1.158), encoded by HDN1F_05390 or HDN1F_33180 or MetaCyc_GIWA_555_MONOMER or MetaCyc_GIWA_3371_MONOMER.
- H2O + Undecaprenyl diphosphate <=> H(+) + ditrans,octacis-undecaprenyl phosphate + phosphate in the intracellular. undecaprenyl-diphosphate phosphohydrolase (EC 3.6.1.27), encoded by HDN1F_30640.
- undecaprenyldiphosphonato-N-acetylmuramoyl-L-alanyl-D-gamma-glutamyl-L-lysyl-D-alanyl-D-alanine + UMP(2-) <=> UDP-N-acetyl-alpha-D-muramoyl-L-alanyl-gamma-D-glutamyl-L-lysyl-D-alanyl-D-alanine + ditrans,octacis-undecaprenyl phosphate in the intracellular. UDPMurAc(oyl-L-Ala-D-gamma-Glu-L-Lys-D-Ala-D-Ala):undecaprenyl-phosphate phospho-N-acetylmuramoyl-pentapeptide-transferase (EC 2.7.8.13), encoded by HDN1F_06690.
- UDP-N-acetylmuramoyl-L-alanyl-D-glutamyl-6-carboxy-L-lysyl-D-alanyl-D-alanine + ditrans,octacis-undecaprenyl phosphate <=> N-acetylmuramoyl-L-alanyl-D-glutamyl-meso-2,6-diaminopimelyl-D-alanyl-D-alanine-diphosphoundecaprenol + UMP(2-) in the intracellular. UDP-N-acetylmuramoyl-L-alanyl-gamma-D-glutamyl-meso-2,6-diaminopimeloyl-D-alanyl-D-alanine:undecaprenyl-phosphate phospho-N-acetylmuramoyl-pentapeptide-transferase (EC 2.7.8.13), encoded by HDN1F_06690 or MetaCyc_GIWA_685_MONOMER.
- H(+) + N-acetylmuramoyl-L-alanyl-D-glutamyl-meso-2,6-diaminopimelyl-D-alanyl-D-alanine-diphosphoundecaprenyl-N-acetylglucosamine + UDP <=> N-acetylmuramoyl-L-alanyl-D-glutamyl-meso-2,6-diaminopimelyl-D-alanyl-D-alanine-diphosphoundecaprenol + UDP-N-acetyl-alpha-D-glucosamine(2-) in the intracellular. UDP-N-acetyl-D-glucosamine:undecaprenyl-diphospho-N-acetylmuramoyl-L-alanyl-gamma-D-glutamyl-meso-2,6-diaminopimeloyl-D-alanyl-D-alanine 4-beta-N-acetylglucosaminlytransferase (EC 2.4.1.227), encoded by HDN1F_06720 or MetaCyc_GIWA_1070_MONOMER or MetaCyc_GIWA_688_MONOMER.
- UDP-N-acetyl-alpha-D-glucosamine(2-) + phosphoenolpyruvate <=> UDP-N-acetyl-3-O-(1-carboxylatovinyl)-alpha-D-glucosamine + phosphate in the intracellular. Phosphoenolpyruvate:UDP-N-acetyl-D-glucosamine 1-carboxyvinyl-transferase (EC 2.5.1.7), encoded by HDN1F_05380 or HDN1F_06410 or MetaCyc_GIWA_554_MONOMER or MetaCyc_GIWA_657_MONOMER.
- H(+) + undecaprenyldiphosphonato-N-acetyl-(N-acetylglucosaminyl)muramoyl-L-alanyl-gamma-D-glutamyl-L-lysyl-D-alanyl-D-alanine + UDP <=> undecaprenyldiphosphonato-N-acetylmuramoyl-L-alanyl-D-gamma-glutamyl-L-lysyl-D-alanyl-D-alanine + UDP-N-acetyl-alpha-D-glucosamine(2-) in the intracellular. UDP-N-acetyl-D-glucosamine:N-acetyl-alpha-D-muramyl(oyl-L-Ala-gamma-D-Glu-L-Lys-D-Ala-D-Ala)-diphosphoundecaprenol 4-beta-N-acetylglucosaminlytransferase (EC 2.4.1.227), encoded by HDN1F_06720 or MetaCyc_GIWA_688_MONOMER.

Genes: HDN1F_06680, MetaCyc_GIWA_684_MONOMER, HDN1F_06730, MetaCyc_GIWA_689_MONOMER, HDN1F_06700, MetaCyc_GIWA_686_MONOMER, HDN1F_09880, MetaCyc_GIWA_1014_MONOMER, HDN1F_05380, HDN1F_06410, MetaCyc_GIWA_554_MONOMER, MetaCyc_GIWA_657_MONOMER, HDN1F_05390, HDN1F_33180, MetaCyc_GIWA_555_MONOMER, MetaCyc_GIWA_3371_MONOMER, HDN1F_30640, HDN1F_06720, MetaCyc_GIWA_688_MONOMER, HDN1F_06690, MetaCyc_GIWA_685_MONOMER, MetaCyc_GIWA_1070_MONOMER